Organism: Homo sapiens

Predicted complexes listed under this subunit:
[this subunit], ARMC12, ADAT2, ADAT3 [hu.MAP3]

Subunit: CYP2C8